A KEGG organism pathway
Organism: Clostridium autoethanogenum (Prokaryotes > Bacteria > Clostridia > Clostridium)
Genes are placed on KEGG's reference pathway by orthology. The organism may not use every step.

Reaction sequence 1 (genes listed for only part of it)
(1) Malonyl-[acyl-carrier protein] => Malonyl-[acp] methyl ester. Reaction R09543. No gene is listed for this step.
(2) Malonyl-[acp] methyl ester => 3-Ketoglutaryl-[acp] methyl ester. Malonyl-[acp] methyl ester + Malonyl-[acyl-carrier protein] <=> 3-Ketoglutaryl-[acp] methyl ester + CO2 + Acyl-carrier protein (R10115, EC 2.3.1.179). Catalysed by 3-oxoacyl-[acyl-carrier-protein] synthase II: fabF (CAETHG_2045).
(3) 3-Ketoglutaryl-[acp] methyl ester => 3-Hydroxyglutaryl-[acp] methyl ester. 3-Ketoglutaryl-[acp] methyl ester + NADPH + H+ <=> 3-Hydroxyglutaryl-[acp] methyl ester + NADP+ (R10116, EC 1.1.1.100). Catalysed by 3-oxoacyl-[acyl-carrier protein] reductase: fabG (CAETHG_2046), fabG (CAETHG_1392), CAETHG_0914.
(4) 3-Hydroxyglutaryl-[acp] methyl ester => Enoylglutaryl-[acp] methyl ester. 3-Hydroxyglutaryl-[acp] methyl ester <=> Enoylglutaryl-[acp] methyl ester + H2O (R10117, EC 4.2.1.59). Catalysed by 3-hydroxyacyl-[acyl-carrier-protein] dehydratase: fabZ (CAETHG_2043).
(5) Enoylglutaryl-[acp] methyl ester => Glutaryl-[acp] methyl ester. Reaction R10118. No gene is listed for this step.
(6) Glutaryl-[acp] methyl ester => 3-Ketopimeloyl-[acp] methyl ester. Glutaryl-[acp] methyl ester + Malonyl-[acyl-carrier protein] <=> 3-Ketopimeloyl-[acp] methyl ester + CO2 + Acyl-carrier protein (R10119, EC 2.3.1.179). Catalysed by 3-oxoacyl-[acyl-carrier-protein] synthase II: fabF.
(7) 3-Ketopimeloyl-[acp] methyl ester => 3-Hydroxypimeloyl-[acp] methyl ester. 3-Ketopimeloyl-[acp] methyl ester + NADPH + H+ <=> 3-Hydroxypimeloyl-[acp] methyl ester + NADP+ (R10120, EC 1.1.1.100). Catalysed by 3-oxoacyl-[acyl-carrier protein] reductase: fabG, CAETHG_0914.
(8) 3-Hydroxypimeloyl-[acp] methyl ester => Enoylpimeloyl-[acp] methyl ester. 3-Hydroxypimeloyl-[acp] methyl ester <=> Enoylpimeloyl-[acp] methyl ester + H2O (R10121, EC 4.2.1.59). Catalysed by 3-hydroxyacyl-[acyl-carrier-protein] dehydratase: fabZ.
(9) Enoylpimeloyl-[acp] methyl ester => Pimeloyl-[acyl-carrier protein] methyl ester. Reaction R10122. No gene is listed for this step.
(10) Pimeloyl-[acyl-carrier protein] methyl ester => Pimeloyl-[acyl-carrier protein]. Reaction R09725. No gene is listed for this step.

Further reactions
  Dethiobiotin => Biotin. Dethiobiotin + Sulfur donor + 2 S-Adenosyl-L-methionine + 2 e- + 2 H+ <=> Biotin + 2 L-Methionine + 2 5'-Deoxyadenosine (R01078, EC 2.8.1.6). Catalysed by biotin synthase: hydE (CAETHG_1691), CAETHG_0339.
  Biotin => Biotinyl-5'-AMP. ATP + Biotin <=> Diphosphate + Biotinyl-5'-AMP (R01074, EC 6.3.4.15). Catalysed by BirA family transcriptional regulator, biotin operon repressor / biotin---[acetyl-CoA-carboxylase] ligase: CAETHG_0747.
  Biotinyl-5'-AMP => Holo-[carboxylase]. Biotinyl-5'-AMP + Apo-[carboxylase] <=> AMP + Holo-[carboxylase] (R05145, EC 6.3.4.15). Catalysed by BirA family transcriptional regulator, biotin operon repressor / biotin---[acetyl-CoA-carboxylase] ligase: CAETHG_0747.

This pathway is Biotin metabolism - Clostridium autoethanogenum.
KEGG pathway cah00780
Class: Metabolism > Metabolism of cofactors and vitamins

Biotin (vitamin H or vitamin B7) is the essential cofactor of biotin-dependent carboxylases, such as pyruvate carboxylase and acetyl-CoA carboxylase. Mammals cannot synthesize biotin, while in bacteria, fungi, and plants it is synthesized from pimelate thioester through different pathways. In E. coli and many organisms, pimelate thioester is derived from malonyl-ACP. The pathway starts with the methylation to malonyl-ACP methyl ester, followed by the fatty acid chain elongation cycle to form pimeloyl-ACP methyl ester, which is then demethylated to form pimeloyl-ACP. Pimeloyl-ACP is converted to biotin through the final four steps in the biotin bicyclic ring assembly, which are conserved among biotin-producing organisms. In B. subtilis, biotin is derived from pimeloyl-ACP formed by oxidative cleavage of long-chain acyl-ACPs. Some bacteria synthesize biotin from pimeloyl-CoA derived from pimelate. Biotin is covalently attached to biotin-dependent carboxylase by biotin protein ligase, also known as holocarboxylase synthase in mammals, to form an active holocarboxylase. After degradation of the biotinylated carboxylase into biocytin, it is further degraded by biotinidase to release free biotin, which is recycled in holocarboxylase synthesis. Biotin is catabolized by beta-oxidation of the valeric acid side chain or oxidation of sulfur in the heterocyclic ring.
